AMP biosynthesis via salvage pathway in Bartonella ancashensis

Class: Purine metabolism. Proteins placed by automatic annotation (unreviewed entries).

Sub-pathway: AMP from ADP
Step 1 of 1: adenylate kinase (EC 2.7.4.3). Genes: adk (PU02_0881, A0A0M3T316)
  AMP + ATP = 2 ADP [RHEA:12973]
